2-deoxy-D-ribose 1-phosphate degradation in Brenthis ino

Class: Carbohydrate degradation. Proteins placed by automatic annotation (unreviewed entries).

Sub-pathway: D-glyceraldehyde 3-phosphate and acetaldehyde from 2-deoxy-alpha-D-ribose 1-phosphate
Step 2 of 2: deoxyribose-phosphate aldolase (EC 4.1.2.4). Genes: BINO364_LOCUS13044 (A0A8J9UZT6)
  2-deoxy-D-ribose 5-phosphate = D-glyceraldehyde 3-phosphate + acetaldehyde [RHEA:12821]
